Amino acids and related molecules in Thermosulfurimonas dismutans S95
Subsystem of EMBL GEMs Thermosulfurimonas dismutans S95, a genome-scale metabolic model of Thermosulfurimonas dismutans S95. It holds 4 reactions and 3 genes.
The model file names no subsystems; reactions are grouped by the subsystem or pathway that their identifiers have in BiGG, VMH, KEGG or MetaCyc, so a group may be only a fragment of its pathway.

1. Dihydroxy acid dehydratase  2 3 dihydroxy 3 methylpentanoate
   (R)-2,3-Dihydroxy-3-methylpentanoate => H2O + R 2 Oxo 3 methylpentanoate  (cytosol)
   Genes: WP_068671164.1

2. Isoleucine dehydrogenase, EC 1.4.1.20, 1.4.1.9
   H2O + L-Isoleucine + Nicotinamide adenine dinucleotide <=> H+ + Nicotinamide adenine dinucleotide - reduced + Ammonium + R 2 Oxo 3 methylpentanoate  (cytosol)

3. Imidazoleglycerol phosphate dehydratase, EC 4.2.1.19
   D-erythro-1-(Imidazol-4-yl)glycerol 3-phosphate + H+ => H2O + 3-(Imidazol-4-yl)-2-oxopropyl phosphate  (cytosol)
   Genes: WP_068668103.1

4. Histidinol phosphate transaminase, EC 2.6.1.9
   L-Glutamate + 3-(Imidazol-4-yl)-2-oxopropyl phosphate => 2-Oxoglutarate + H+ + L-Histidinol phosphate  (cytosol)
   Genes: WP_068671679.1